A KEGG organism pathway
Organism: Aulosira laxa (Prokaryotes > Bacteria > Cyanobacteriota > Aulosira)
The steps and any description are KEGG's general ones. This genome's genes are matched to them by orthology.

Genes
- NIES50_09870: endonuclease III [K10773; EC 3.2.2.-, 4.2.99.18]
- NIES50_22850: uracil-DNA glycosylase [K03648; EC 3.2.2.27]
- NIES50_33020: formamidopyrimidine-DNA glycosylase [K10563; EC 3.2.2.23, 4.2.99.18]
- NIES50_06310: HhH-GPD family protein [K01247; EC 3.2.2.21]
- NIES50_20510: phage SPO1 DNA polymerase-like protein [K21929; EC 3.2.2.27]
- NIES50_42770: exodeoxyribonuclease III [K01142; EC 3.1.11.2]
- NIES50_14100: DNA polymerase I [K02335; EC 2.7.7.7]
- NIES50_09990: single-stranded-DNA-specific exonuclease RecJ [K07462; EC 3.1.-.-]
- NIES50_19920: single-stranded-DNA-specific exonuclease RecJ [K07462; EC 3.1.-.-]
- NIES50_43810: DNA ligase, NAD-dependent [K01972; EC 6.5.1.2]

This pathway is Base excision repair - Aulosira laxa.
KEGG pathway alax03410
Class: Genetic Information Processing > Replication and repair
